MapMan bin: Photosynthesis > photophosphorylation > cyclic electron flow
Species: Galdieria sulphuraria
Database: MapMan bin assignment (Mercator4 X4, Ensembl Plants 39)
Identifier: 1.1.6
Parent bin: Photosynthesis > photophosphorylation
Child terms with annotated genes: Photosynthesis > photophosphorylation > cyclic electron flow > PGR5/PGRL1 complex (2)

Photosynthesis > photophosphorylation > cyclic electron flow > PGR5/PGRL1 complex (2):
Gasu_14910 Gasu_54960
